# Nucleotide metabolism > deoxynucleotides > catabolism > dCMP deaminase

Organism: Digitaria exilis
Source: MapMan bin assignment (PLAZA 5.0)

Genes assigned to this bin (4):
Dexi9A01G0044720, Dexi9A01G0044730, Dexi9B01G0044010, Dexi9B01G0044020

Identifier: 6.3.3.1
Parent bin: Nucleotide metabolism > deoxynucleotides > catabolism
